L-serine biosynthesis in Allobosea psychrotolerans

Class: Amino-acid biosynthesis. Proteins placed by automatic annotation (unreviewed entries).

Sub-pathway: L-serine from 3-phospho-D-glycerate
Step 1 of 3: phosphoglycerate dehydrogenase (EC 1.1.1.95); 2-oxoglutarate reductase (EC 1.1.1.399). Genes: CYD53_10829 (A0A2S4M7Y8), CYD53_108194 (A0A2S4M8B3)
  (2R)-3-phosphoglycerate + NAD(+) = 3-phosphooxypyruvate + NADH + H(+) [RHEA:12641]
  (R)-2-hydroxyglutarate + NAD(+) = 2-oxoglutarate + NADH + H(+) [RHEA:49612]
Step 2 of 3: phosphoserine transaminase (EC 2.6.1.52). Genes: CYD53_108195 (A0A2S4M8K3)
  O-phospho-L-serine + 2-oxoglutarate = 3-phosphooxypyruvate + L-glutamate [RHEA:14329]
Step 3 of 3: phosphoserine phosphatase (EC 3.1.3.3). Genes: CYD53_101555 (A0A2S4MQI6)
  O-phospho-D-serine + H2O = D-serine + phosphate [RHEA:24873]
  O-phospho-L-serine + H2O = L-serine + phosphate [RHEA:21208]
